Entner-Doudoroff pathway in Loktanella fryxellensis

Class: Carbohydrate metabolism. Proteins placed by automatic annotation (unreviewed entries).

Member: phosphogluconate dehydratase (EC 4.2.1.12). Genes: edd (SAMN04488003_10187, A0A1H7YB04)
  6-phospho-D-gluconate = 2-dehydro-3-deoxy-6-phospho-D-gluconate + H2O [RHEA:17277]
